One subsystem of EMBL GEMs Methyloceanibacter caenitepidi Gela4, a genome-scale metabolic model of Methyloceanibacter caenitepidi Gela4: 12 reactions and 9 genes.
The model file names no subsystems; reactions are grouped by the subsystem or pathway that their identifiers have in BiGG, VMH, KEGG or MetaCyc, so a group may be only a fragment of its pathway.

reaction | equation | compartment | EC | gene rule | PMID
Glucose 6-phosphate dehydrogenase | D-Glucose 6-phosphate + Nicotinamide adenine dinucleotide phosphate <=> 6-phospho-D-glucono-1,5-lactone + H+ + Nicotinamide adenine dinucleotide phosphate - reduced | cytosol | 1.1.1.49 | WP_045365805.1 | -
6-phosphogluconolactonase | 6-phospho-D-glucono-1,5-lactone + H2O => 6-Phospho-D-gluconate + H+ | cytosol | 3.1.1.31 | WP_045365784.1 | -
Phosphogluconate dehydrogenase | 6-Phospho-D-gluconate + Nicotinamide adenine dinucleotide phosphate => CO2 + Nicotinamide adenine dinucleotide phosphate - reduced + D-Ribulose 5-phosphate | cytosol | 1.1.1.44 | WP_045365808.1 | -
Ribulose 5-phosphate 3-epimerase | D-Ribulose 5-phosphate <=> D-Xylulose 5-phosphate | cytosol | 5.1.3.1 | WP_045365787.1 or WP_045366479.1 | -
Transketolase | Alpha-D-Ribose 5-phosphate + D-Xylulose 5-phosphate <=> Glyceraldehyde 3-phosphate + Sedoheptulose 7-phosphate | cytosol | 2.2.1.1 | WP_045365811.1 or WP_045366474.1 | -
Transaldolase | Glyceraldehyde 3-phosphate + Sedoheptulose 7-phosphate <=> D-Erythrose 4-phosphate + D-Fructose 6-phosphate | cytosol | 2.2.1.2 | WP_045365799.1 | -
Sedoheptulose 1,7-bisphosphate D-glyceraldehyde-3-phosphate-lyase | Sedoheptulose 1,7-bisphosphate <=> Dihydroxyacetone phosphate + D-Erythrose 4-phosphate | cytosol | 4.1.2.13 | - | -
Transketolase | D-Erythrose 4-phosphate + D-Xylulose 5-phosphate <=> D-Fructose 6-phosphate + Glyceraldehyde 3-phosphate | cytosol | 2.2.1.1 | WP_045365811.1 or WP_045366474.1 | -
Phosphofructokinase (s7p) | ATP + Sedoheptulose 7-phosphate => ADP + H+ + Sedoheptulose 1,7-bisphosphate | cytosol | 2.7.1.11 | WP_082025431.1 | -
Ribose-5-phosphate isomerase | Alpha-D-Ribose 5-phosphate <=> D-Ribulose 5-phosphate | cytosol | 5.3.1.6 | - | -
Glucose 6 phosphate isomerase | D-Glucose 6-phosphate <=> Beta D glucose 6 phosphate | cytosol | 5.3.1.9 | - | -
Beta-D-Glucose-6-phosphate NADP+ 1-oxoreductase | Nicotinamide adenine dinucleotide phosphate + Beta D glucose 6 phosphate => 6-phospho-D-glucono-1,5-lactone + H+ + Nicotinamide adenine dinucleotide phosphate - reduced | cytosol | 1.1.1.49 | WP_045365805.1 | -

Subsystem: Pentose phosphate pathway